Isoleucine Biosynthesis (SMP0399970, PW411048)

Organism: [Clostridium] citroniae WAL-17108
Category: Metabolite Pathway / Metabolic
Propagated by homology from SMP0000838

Description
Isoleucine biosynthesis begins with L-threonine from the threonine biosynthesis pathway. L-threonine interacts with threonine dehydratase biosynthetic releasing water, a hydrogen ion and (2Z)-2-aminobut-2-enoate. The latter is isomerized into a 2-iminobutanoate which interacts with water and a hydrogen ion spontaneously, resulting in the release of ammonium and 2-ketobutyric acid. 2-ketobutyric acid reacts with pyruvic acid and hydrogen ions through an acetohydroxybutanoate synthase / acetolactate synthase 2 resulting in carbon dioxide and (S)-2-Aceto-2-hydroxybutanoic acid. (S)-2-Aceto-2-hydroxybutanoic acid is reduced by an NADPH driven acetohydroxy acid isomeroreductase releasing NADP and acetohydroxy acid isomeroreductase. The latter compound is dehydrated by a dihydroxy acid dehydratase resulting in 3-methyl-2-oxovaleric acid. This compound reacts in a reversible reaction with L-glutamic acid through a Branched-chain-amino-acid aminotransferase resulting in oxoglutaric acid and L-isoleucine. L-isoleucine can also be transported into the cytoplasm through two different methods: a branched chain amino acid ABC transporter or a branched chain amino acid transporter BrnQy.

Proteins
Ketol-acid reductoisomerase (NADP(+)); Dihydroxy-acid dehydratase; ABC transporter; Amino acid ABC transporter permease

Genes in the diagram
HMPREF9469_01919, HMPREF9469_05419

Compounds and other labels in the diagram
 (2Z)-2-aminobut-2-enoate; (R) 2,3-Dihydroxy-3-methylvalerate; (S)-2-Aceto-2-hydroxybutanoic acid; 2-iminobutanoate; 2-Keto-3-methyl-valerate; 2-Ketobutyric acid; 3-Methyl-2-oxovaleric acid; ABC Transporter; Adenosine diphosphate; Adenosine triphosphate; Amino acid; Ammonium; Carbon dioxide; Hydrogen Ion; L-Glutamic acid; L-Isoleucine; L-Threonine; NADP; NADPH; Oxoglutaric acid; Phosphate; Protein; Pyruvic acid; Sodium; Water

Reactions among these elements
1.  (2Z)-2-aminobut-2-enoate => 2-iminobutanoate
2. 2-iminobutanoate + Water + Hydrogen Ion => Ammonium + 2-Ketobutyric acid
3. 3-Methyl-2-oxovaleric acid <=> 2-Keto-3-methyl-valerate